Organism: Salinibaculum sp. KK48, genome GCF_030505615.1 (Euryarchaeota); 11 of 14 orthologous groups of one pathway present.

- ArlA, Archaellin (archaeal flagellin) ArlA/FlaB (COG1681): QYL91_RS02035 (WP_302081721.1, 204 aa), QYL91_RS02040 (WP_302081722.1, 188 aa), QYL91_RS02585 (WP_302081823.1, 306 aa), QYL91_RS09335 (WP_302080232.1, 190 aa)
- ArlJ, Archaellum membrane component ArlJ/FlaJ (COG1955): QYL91_RS01970 (WP_302081708.1, 581 aa), QYL91_RS06220 (WP_302082515.1, 631 aa), QYL91_RS08350 (WP_302080042.1, 654 aa), QYL91_RS08370 (WP_302080046.1, 819 aa), QYL91_RS09910 (WP_302080340.1, 718 aa), QYL91_RS17825 (WP_302083367.1, 701 aa)
- ArlH, Archaellum ATP-binding component ArlH/FlaH (COG2874): QYL91_RS01980 (WP_302081710.1, 254 aa), QYL91_RS05110 (WP_302082302.1, 249 aa), QYL91_RS17925 (WP_302083409.1, 213 aa)
- ArlD, Archaellum component ArlD/ArlE/FlaD/FlaE (COG3351): QYL91_RS02000 (WP_302081714.1, 544 aa), QYL91_RS07810 (WP_302082813.1, 164 aa)
- ArlF, Archaellum component ArlF, ArlF/FlaF/FlaG flagellin family (COG3353): QYL91_RS01990 (WP_302081712.1, 154 aa), QYL91_RS01995 (WP_302081713.1, 147 aa)
- ArlG, Archaellum component ArlG, ArlG/FlaF/FlaG flagellin family (COG3354): QYL91_RS01985 (WP_302081711.1, 154 aa)
- AbfR1, Transcriptional regulator of archaellar biosynthesis/biofilm formation AfbR (COG3355): QYL91_RS01220 (WP_302081569.1, 176 aa), QYL91_RS04370 (WP_302082158.1, 130 aa), QYL91_RS05225 (WP_302082325.1, 130 aa), QYL91_RS08105 (WP_302082848.1, 125 aa), QYL91_RS13750 (WP_302081064.1, 136 aa)
- ArnR, Transcriptional regulator of archaellar expression ArnR (COG4742): QYL91_RS00885 (WP_302081504.1, 266 aa), QYL91_RS03645 (WP_302082022.1, 266 aa), QYL91_RS05720 (WP_302082421.1, 261 aa), QYL91_RS12600 (WP_302080849.1, 260 aa), QYL91_RS13480 (WP_302081013.1, 266 aa), QYL91_RS16700 (WP_302084016.1, 269 aa)
- ArlK, Pre-archaellin peptidase ArlK/FlaK/PibD, includes N-terminal A24 peptidase domain (COG6082): QYL91_RS18010 (WP_302083442.1, 343 aa)
- CheF, Archaeal chemotaxis protein CheF (COG2469): QYL91_RS01150 (WP_302081555.1, 290 aa), QYL91_RS01155 (WP_302081556.1, 286 aa), QYL91_RS02085 (WP_302081730.1, 288 aa), QYL91_RS02095 (WP_302081732.1, 292 aa)
- TbsP, Regulator of haloarchaeal motility, adhesion and cell morphology (COG6084): QYL91_RS14810 (WP_302081263.1, 272 aa), QYL91_RS15855 (WP_302083693.1, 278 aa), QYL91_RS16975 (WP_302083037.1, 278 aa), QYL91_RS17980 (WP_302083431.1, 293 aa)
Not found in this genome: ArlC (COG3352), ArlX (COG6090), EarA (COG3373)

Pathway or system: Archaella.
